Organism: Trochodendron aralioides
Source: MapMan bin assignment (PLAZA 5.0)

Genes assigned to this bin (4):
TAR374G0659, TAR622G0114, TAR622G0676, TAR629G3187

MapMan bin: Nutrient uptake > nitrogen assimilation > ammonium assimilation > glutamine synthetase activities > cytosolic glutamine synthetase (GLN1)
Identifier: 25.1.4.1.1
Parent bin: Nutrient uptake > nitrogen assimilation > ammonium assimilation > glutamine synthetase activities
